Organism: Micromonas commoda
Source: MapMan bin assignment (PLAZA 5.0)

Genes assigned to this bin (1):
- MCO03G471

MapMan bin: Protein homeostasis > proteolysis > metallopeptidase activities > M48 families > zinc metalloprotease (PGM48)
Identifier: 19.4.5.5.1
Parent bin: Protein homeostasis > proteolysis > metallopeptidase activities > M48 families
